L-idonate degradation

Organism: Rhodobacter sphaeroides 2.4.1
Source: GCF_000012905Cyc 28.1 (computationally predicted pathway/genome database)

Identifier: IDNCAT-PWY
Synonyms: L-idonic acid catabolism; L-idonate catabolism
Pathway class: Aldonic Acid Degradation
Evidence: computational

Steps:
1. L-idonate + NAD(P)+ <=> 5-dehydro-D-gluconate + NAD(P)H + H+ (EC 1.1.1.264; 1.1.1.264-RXN)
   no enzyme is linked to this step in the database
2. 5-dehydro-D-gluconate + NAD(P)H + H+ <=> D-gluconate + NAD(P)+ (EC 1.1.1.69; GLUCONATE-5-DEHYDROGENASE-RXN)
   enzyme: Short-chain dehydrogenase/reductase, encoded by gno (RSP_2160)
   enzyme: short-chain alcohol dehydrogenase, encoded by RSP_7371
3. ATP + D-gluconate => H+ + D-gluconate 6-phosphate + ADP (EC 2.7.1.12; GLUCONOKIN-RXN)
   no enzyme is linked to this step in the database

Genes (2): gno, RSP_7371
